Cobalamine/B12 biosynthesis in Prosthecochloris aestuarii DSM 271

Genome GCF_000020625.1 (Chlorobiota); 21 of 24 orthologous groups present.

- CysG, Uroporphyrinogen-III C-methyltransferase (COG0007; EC 2.1.1.107): PAES_RS00215 (WP_012504646.1, 462 aa), PAES_RS06480 (WP_012505853.1, 253 aa)
- CobF, Precorrin-2 methylase (COG2243; EC 2.1.1.130): PAES_RS06470 (WP_012505851.1, 242 aa)
- CobJ, Precorrin-3B methylase (COG1010; EC 2.1.1.131): PAES_RS06465 (WP_012505850.1, 469 aa)
- CobM, Precorrin-4 methylase (COG2875; EC 2.1.1.133;EC 2.1.1.271): PAES_RS06455 (WP_012505848.1, 626 aa)
- CobK, Precorrin-6x reductase (COG2099; EC 1.3.1.54): PAES_RS12055 (WP_012505847.1, 257 aa)
- CobL, Precorrin-6B methylase 1 (COG2241; EC 2.1.1.132): PAES_RS06460 (WP_012505849.1, 400 aa)
- CobL, Precorrin-6B methylase 2 (COG2242; EC 2.1.1.132): PAES_RS06460 (WP_012505849.1, 400 aa)
- CobH, Precorrin-8X methylmutase CbiC/CobH (COG2082; EC 5.4.99.61): PAES_RS06465 (WP_012505850.1, 469 aa)
- CobB, Cobyrinic acid a,c-diamide synthase (COG1797; EC 6.3.5.9;EC6.3.5.11): PAES_RS00135 (WP_012504630.1, 464 aa), PAES_RS01640 (WP_012504921.1, 440 aa)
- CobN, Cobalamin biosynthesis protein CobN, Mg-chelatase (COG1429; EC 6.6.1.2): PAES_RS06395 (WP_012505835.1, 1250 aa), PAES_RS06415 (WP_012505839.1, 1258 aa), PAES_RS07175 (WP_012505989.1, 1273 aa), PAES_RS09825 (WP_012506514.1, 1268 aa), PAES_RS09850 (WP_012506519.1, 1277 aa)
- PduO, Cob(II)alamin adenosyltransferase (COG2096; EC 2.5.1.17): PAES_RS01635 (WP_012504920.1, 190 aa)
- CobQ, Cobyric acid synthase (COG1492; EC 6.3.5.10): PAES_RS06370 (WP_012505830.1, 493 aa)
- CbiB, Cobalamin biosynthesis protein CobD/CbiB (COG1270; EC 6.3.1.10): PAES_RS06360 (WP_012505828.1, 324 aa)
- CobU, Adenosyl cobinamide kinase/adenosyl cobinamide phosphate guanylyltransferase (COG2087; EC 2.7.7.62;EC 2.7.1.156): PAES_RS06295 (WP_012505816.1, 175 aa)
- CobS, Cobalamin synthase CobS (adenosylcobinamide-GDP ribazoletransferase) (COG0368; EC 2.7.8.26): PAES_RS06275 (WP_012505813.1, 248 aa)
- CbiK, Cobalamin biosynthesis protein CbiK, Co2+ chelatase (COG4822; EC 4.99.1.3): PAES_RS06475 (WP_012505852.1, 317 aa)
- SirB, Sirohydrochlorin ferrochelatase (COG2138; EC 4.99.1.3): PAES_RS02815 (WP_167317476.1, 315 aa), PAES_RS02825 (WP_012505161.1, 314 aa)
- CbiG, Cobalt-precorrin 5A hydrolase (COG2073; EC 3.7.1.12): PAES_RS06455 (WP_012505848.1, 626 aa)
- CbiD, Cobalt-precorrin-5B methyltransferase (COG1903; EC 2.1.1.195): PAES_RS12050 (WP_012505846.1, 369 aa)
- CobT, NaMN:DMB phosphoribosyltransferase (COG2038; EC 2.4.2.21): PAES_RS06285 (WP_012505815.1, 353 aa)
- CbiZ, Adenosylcobinamide hydrolase (COG1865; EC 3.5.1.90): PAES_RS06490 (WP_041702507.1, 380 aa)
Not found in this genome: CobT2 (COG4547), BtuR (COG2109), CobY (COG2266)
